# Arginine and proline metabolism - Vibrio ostreae
KEGG pathway vos00330
Organism: Vibrio ostreae (Prokaryotes > Bacteria > other Gammaproteobacteria > Vibrio)
Projected from a reference pathway through KEGG orthologs, so not all of it need apply to this organism.
Only part of this genome's gene assignments is listed here.
Class: Metabolism > Amino acid metabolism

[Proline degradation, proline => glutamate (module M00970, complete in this genome)]
1. L-Proline => (S)-1-Pyrroline-5-carboxylate. L-Proline + Quinone <=> (S)-1-Pyrroline-5-carboxylate + Hydroquinone (R01253, EC 1.5.5.2). Catalysed by RHH-type transcriptional regulator, proline utilization regulon repressor / proline dehydrogenase / delta 1-pyrroline-5-carboxylate dehydrogenase: putA (KNV97_04565).
2. (S)-1-Pyrroline-5-carboxylate <=> L-Glutamate 5-semialdehyde. L-Glutamate 5-semialdehyde <=> (S)-1-Pyrroline-5-carboxylate + H2O (R03314). Non-enzymatic.
3. L-Glutamate 5-semialdehyde => L-Glutamate. L-Glutamate 5-semialdehyde + NADP+ + H2O <=> L-Glutamate + NADPH + H+ (R13148, EC 1.2.1.88). Catalysed by RHH-type transcriptional regulator, proline utilization regulon repressor / proline dehydrogenase / delta 1-pyrroline-5-carboxylate dehydrogenase: putA.

[Arginine succinyltransferase pathway, arginine => glutamate (module M00879, partly present)]
1. L-Arginine => N2-Succinyl-L-arginine. Reaction R00832.
2. N2-Succinyl-L-arginine => N2-Succinyl-L-ornithine. N2-Succinyl-L-arginine + 2 H2O <=> N2-Succinyl-L-ornithine + CO2 + 2 Ammonia (R04189, EC 3.5.3.23). Catalysed by succinylarginine dihydrolase: astB (KNV97_05570).
3. N2-Succinyl-L-ornithine => N-Succinyl-L-glutamate 5-semialdehyde. Reaction R04217.
4. N-Succinyl-L-glutamate 5-semialdehyde => N-Succinyl-L-glutamate. N-Succinyl-L-glutamate 5-semialdehyde + NAD+ + H2O <=> N-Succinyl-L-glutamate + NADH + H+ (R05049, EC 1.2.1.71). Catalysed by succinylglutamic semialdehyde dehydrogenase: astD (KNV97_20205).
5. N-Succinyl-L-glutamate => L-Glutamate. N-Succinyl-L-glutamate + H2O <=> L-Glutamate + Succinate (R00411, EC 3.5.1.96). Catalysed by succinylglutamate desuccinylase: KNV97_11825.

[Polyamine biosynthesis, arginine => agmatine => putrescine => spermidine (module M00133, partly present)]
1. L-Arginine => Agmatine. L-Arginine <=> Agmatine + CO2 (R00566, EC 4.1.1.19). Catalysed by arginine decarboxylase: speA (KNV97_03165).
2. Agmatine => Putrescine. Agmatine + H2O <=> Putrescine + Urea (R01157, EC 3.5.3.11). Catalysed by agmatinase: speB (KNV97_03160).
3. New starting compound: S-Adenosyl-L-methionine => S-Adenosylmethioninamine. Reaction R00178.
4. S-Adenosylmethioninamine + Putrescine => Spermidine. Reaction R01920.

[Further reactions]
  L-Glutamate => L-Glutamyl 5-phosphate. ATP + L-Glutamate <=> ADP + L-Glutamyl 5-phosphate (R00239, EC 2.7.2.11). Catalysed by glutamate 5-kinase: proB (KNV97_06545).
  L-Ornithine => Putrescine. L-Ornithine <=> Putrescine + CO2 (R00670, EC 4.1.1.17). Catalysed by ornithine decarboxylase: KNV97_11360.
  Putrescine => N-Acetylputrescine. Acetyl-CoA + Putrescine <=> CoA + N-Acetylputrescine (R01154, EC 2.3.1.57). Catalysed by diamine N-acetyltransferase: speG (KNV97_03575).
  Carboxyspermidine => Spermidine. Carboxyspermidine <=> Spermidine + CO2 (R09081, EC 4.1.1.96). Catalysed by carboxynorspermidine decarboxylase: nspC (KNV97_10200).
  L-Glutamate 5-semialdehyde => L-Glutamate. L-Glutamate 5-semialdehyde + NAD+ + H2O <=> L-Glutamate + NADH + H+ (R00245, EC 1.2.1.88). Catalysed by RHH-type transcriptional regulator, proline utilization regulon repressor / proline dehydrogenase / delta 1-pyrroline-5-carboxylate dehydrogenase: putA.
  (S)-1-Pyrroline-5-carboxylate => L-Glutamate. (S)-1-Pyrroline-5-carboxylate + NAD+ + 2 H2O <=> L-Glutamate + NADH + H+ (R00707, EC 1.2.1.88). Catalysed by RHH-type transcriptional regulator, proline utilization regulon repressor / proline dehydrogenase / delta 1-pyrroline-5-carboxylate dehydrogenase: putA.
  L-4-Hydroxyglutamate semialdehyde => L-erythro-4-Hydroxyglutamate. L-erythro-4-Hydroxyglutamate + NADH + H+ <=> L-4-Hydroxyglutamate semialdehyde + NAD+ + H2O (R05051, EC 1.2.1.88). Catalysed by RHH-type transcriptional regulator, proline utilization regulon repressor / proline dehydrogenase / delta 1-pyrroline-5-carboxylate dehydrogenase: putA.
  L-1-Pyrroline-3-hydroxy-5-carboxylate => L-erythro-4-Hydroxyglutamate. L-1-Pyrroline-3-hydroxy-5-carboxylate + NAD+ + 2 H2O <=> L-erythro-4-Hydroxyglutamate + NADH + H+ (R04444, EC 1.2.1.88). Catalysed by RHH-type transcriptional regulator, proline utilization regulon repressor / proline dehydrogenase / delta 1-pyrroline-5-carboxylate dehydrogenase: putA.
  L-1-Pyrroline-3-hydroxy-5-carboxylate => L-erythro-4-Hydroxyglutamate. L-1-Pyrroline-3-hydroxy-5-carboxylate + NADP+ + 2 H2O <=> L-erythro-4-Hydroxyglutamate + NADPH + H+ (R04445, EC 1.2.1.88). Catalysed by RHH-type transcriptional regulator, proline utilization regulon repressor / proline dehydrogenase / delta 1-pyrroline-5-carboxylate dehydrogenase: putA.
  Carboxynorspermidine => Norspermidine. Carboxynorspermidine <=> Norspermidine + CO2 (R09082, EC 4.1.1.96). Catalysed by carboxynorspermidine decarboxylase: nspC.

[Modules complete in this genome]
  Proline biosynthesis, glutamate => proline (M00015)
  Proline degradation, proline => glutamate (M00970)
